Path2Models BMID000000140419: Geraniol degradation
Organism: Phaeodactylum tricornutum (strain CCAP 1055/1)
2 reactions and 2 genes.
The model assigns no subsystems; reactions are grouped by the KEGG pathway of their KEGG reaction, so a group may be only a fragment of its pathway. Arrows are two-way because the pipeline did not curate directions.

1. 3-hydroxy-3-(4-methylpent-3-en-1-yl)glutaryl-CoA acetate-lyase (7-methyl-3-oxooct-6-enoyl-CoA-forming) (MNXR56735_i), EC 4.1.3.26, 4.1.3.4
   4 H(+) + acetate + 7-methyl-3-oxooct-6-enoyl-CoA OK <=> 4 H(+) + 3-hydroxy-3-(4-methylpent-3-en-1-yl)glutaryl-CoA(5-)  (intracellular)
   Genes: HCL1

2. 3-hydroxy-5-methylhex-4-enoyl-CoA:NAD+ oxidoreductase (MNXR17833_i), EC 1.1.1.35
   H(+) + NADH(2-) + 5-methyl-3-oxo-4-hexenoyl-CoA <=> 3-hydroxy-5-methylhex-4-enoyl-CoA + NAD(+)  (intracellular)
   Genes: HAD2

Genes: HCL1, HAD2